A KEGG organism pathway
Organism: Polynucleobacter sp. SHI2 (Prokaryotes > Bacteria > Betaproteobacteria > Polynucleobacter)
Derived from the reference map by orthology, which does not show that the pathway is active here.

Reaction sequence 1:
Step 1: 3-Phospho-D-glycerate => 3-Phosphonooxypyruvate. 3-Phospho-D-glycerate + NAD+ <=> 3-Phosphonooxypyruvate + NADH + H+ (R01513, EC 1.1.1.95). Catalysed by D-3-phosphoglycerate dehydrogenase / 2-oxoglutarate reductase: serA (PSHI2_04370).
Step 2: 3-Phosphonooxypyruvate => O-Phospho-L-serine. O-Phospho-L-serine + 2-Oxoglutarate <=> 3-Phosphonooxypyruvate + L-Glutamate (R04173, EC 2.6.1.52). Catalysed by phosphoserine aminotransferase: serC-1 (PSHI2_15030).
Step 3: O-Phospho-L-serine => L-Serine. O-Phospho-L-serine + H2O <=> L-Serine + Orthophosphate (R00582, EC 3.1.3.3). Catalysed by phosphoserine phosphatase: PSHI2_11680.

Reaction sequence 2 (genes listed for only part of it):
Step 1: Formaldehyde => Glycerone. Reaction R01440. No gene is listed for this step.
Step 2: Glycerone => Glycerone phosphate. Reaction R01011. No gene is listed for this step.
Step 3: Glycerone phosphate <=> D-Fructose 1,6-bisphosphate. D-Fructose 1,6-bisphosphate <=> Glycerone phosphate + D-Glyceraldehyde 3-phosphate (R01068, EC 4.1.2.13). Catalysed by fructose-bisphosphate aldolase, class II: cbbA (PSHI2_20890).
Step 4: D-Fructose 1,6-bisphosphate => D-Fructose 6-phosphate. D-Fructose 1,6-bisphosphate + H2O <=> D-Fructose 6-phosphate + Orthophosphate (R00762, EC 3.1.3.11). Catalysed by fructose-1,6-bisphosphatase I: fbp (PSHI2_06080).

Further reactions:
  Glycine => L-Serine. 5,10-Methylenetetrahydrofolate + Glycine + H2O <=> Tetrahydrofolate + L-Serine (R00945, EC 2.1.2.1). Catalysed by glycine hydroxymethyltransferase: glyA1 (PSHI2_03330).
  D-Glycerate => 2-Phospho-D-glycerate. D-Glycerate + ATP <=> 2-Phospho-D-glycerate + ADP (R08572, EC 2.7.1.165). Catalysed by glycerate 2-kinase: PSHI2_21810.
  2-Phospho-D-glycerate <=> Phosphoenolpyruvate. 2-Phospho-D-glycerate <=> Phosphoenolpyruvate + H2O (R00658, EC 4.2.1.11). Catalysed by enolase 1/2/3: eno (PSHI2_08940).
  Oxaloacetate => (S)-Malate. (S)-Malate + NAD+ <=> Oxaloacetate + NADH + H+ (R00342, EC 1.1.1.37). Catalysed by malate dehydrogenase: mdH (PSHI2_12910).
  Acetate <=> Acetyl phosphate. ATP + Acetate <=> ADP + Acetyl phosphate (R00315, EC 2.7.2.1). Catalysed by acetate kinase: ackA (PSHI2_16610).
  Acetate <=> Acetyl-CoA. ATP + Acetate + CoA <=> AMP + Diphosphate + Acetyl-CoA (R00235, EC 6.2.1.1). Catalysed by acetyl-CoA synthetase: acsA (PSHI2_14050).
  (2R)-O-Phospho-3-sulfolactate => (2R)-3-Sulfolactate. (2R)-O-Phospho-3-sulfolactate + H2O <=> (2R)-3-Sulfolactate + Orthophosphate (R05789, EC 3.1.3.71). Catalysed by 2-phosphosulfolactate phosphatase: comB (PSHI2_12060).
  (2R)-3-Sulfolactate => 3-Sulfopyruvate. (2R)-3-Sulfolactate + NAD+ <=> 3-Sulfopyruvate + NADH + H+ (R07136, EC 1.1.1.337, 1.1.1.37). Catalysed by malate dehydrogenase: mdH; L-2-hydroxycarboxylate dehydrogenase (NAD+): PSHI2_17910.
  L-Serine => 5,10-Methylenetetrahydromethanopterin. L-Serine + 5,6,7,8-Tetrahydromethanopterin <=> 5,10-Methylenetetrahydromethanopterin + Glycine + H2O (R09099, EC 2.1.2.1). Catalysed by glycine hydroxymethyltransferase: glyA1.
  2-Phospho-D-glycerate <=> 3-Phospho-D-glycerate (R01518, EC 5.4.2.11). Catalysed by 2,3-bisphosphoglycerate-dependent phosphoglycerate mutase: PSHI2_04120, gpmA (PSHI2_22430); 2,3-bisphosphoglycerate-dependent phosphoglycerate mutase: PSHI2_21720.
  Formate => CO2. Formate + NAD+ <=> H+ + CO2 + NADH (R00519, EC 1.17.1.9). Catalysed by formate dehydrogenase major subunit: fdhA (PSHI2_05810); formate dehydrogenase iron-sulfur subunit: fdhB (PSHI2_05820); formate dehydrogenase subunit gamma: fdhC (PSHI2_05840).
  Pyruvate => Phosphoenolpyruvate. ATP + Pyruvate + H2O <=> AMP + Phosphoenolpyruvate + Orthophosphate (R00199, EC 2.7.9.2). Catalysed by pyruvate, water dikinase: ppsA (PSHI2_12360).
  Coenzyme F420 => Reduced coenzyme F420. Coenzyme F420 + Hydrogen <=> Reduced coenzyme F420 (R03025, EC 1.12.98.1). Catalysed by coenzyme F420 hydrogenase subunit beta: PSHI2_19000.

This pathway is Methane metabolism - Polynucleobacter sp. SHI2.
KEGG pathway poly00680
Class: Metabolism > Energy metabolism

Modules complete in this genome:
  Serine biosynthesis, glycerate-3P => serine (M00020)
